# Protein homeostasis > ubiquitin-proteasome system > membrane-associated protein degradation > lipid droplet-associated protein degradation (LDAD) > substrate-to-CDC48 bridging factor (PUX10)

Organism: Secale cereale
Source: MapMan bin assignment (PLAZA 5.0)

Genes assigned to this bin (2):
- GWHGASIY002272
- GWHGASIY002277

Identifier: 19.2.4.4.1
Parent bin: Protein homeostasis > ubiquitin-proteasome system > membrane-associated protein degradation > lipid droplet-associated protein degradation (LDAD)
